Glycerophospholipid metabolism in Streptomyces collinus Tu 365

Class: Membrane lipid metabolism. Proteins placed by automatic annotation (unreviewed entries).

Member: glycerol-3-phosphate dehydrogenase [NAD(P)(+)] (EC 1.1.1.94); glycerol-3-phosphate dehydrogenase (NAD(+)) (EC 1.1.1.8). Genes: gpsA (B446_26105, S5VA83)
  sn-glycerol 3-phosphate + NAD(+) = dihydroxyacetone phosphate + NADH + H(+) [RHEA:11092]
  sn-glycerol 3-phosphate + NADP(+) = dihydroxyacetone phosphate + NADPH + H(+) [RHEA:11096]
